D-ribose degradation in Microbacterium endophyticum

Class: Carbohydrate metabolism. Proteins placed by automatic annotation (unreviewed entries).

Sub-pathway: D-ribose 5-phosphate from beta-D-ribopyranose
Step 2 of 2: ribokinase (EC 2.7.1.15). Genes: rbsK (FHX49_002015, A0A7W4V434)
  D-ribose + ATP = D-ribose 5-phosphate + ADP + H(+) [RHEA:13697]
